Organism: Homo sapiens
Category: Metabolic

## Summary
24-Methylpentacosanoylcarnitine is an acylcarnitine. The general role of acylcarnitines is to transport acyl-groups, organic acids and fatty acids, from the cytoplasm into the mitochondria so that they can be broken down to produce energy. As part of this process, 24-methylpentacosanoic acid is first transported into the cell via the long-chain fatty acid transport protein 1 (FATP1). Once inside the cell it undergoes a reaction to form an acyl-CoA derivative called 24-methylpentacosanoyl-CoA. This reaction is facilitated by the long-chain fatty-acid CoA ligase 1 protein, which adds a CoA moiety to appropriate acyl groups. Many acyl-CoA groups will then further react with other zwitterionic compounds such as carnitine (to form acylcarnitines) and amino acids (to form acyl amides). The carnitine needed to form acylcarnitines inside the cell is transported into the cell by the organic cation/carnitine transporter 2. In forming an acylcarnitine derivative, 24-methylpentacosanoyl-CoA reacts with L-carnitine to form 24-methylpentacosanoylcarnitine. This reaction is catalyzed by carnitine O-palmitoyltransferase. This enzyme resides in the mitochondrial outer membrane. While this reaction takes place, the 24-methylpentacosanoylcarnitine is moved into the mitochondrial intermembrane space. Following the reaction, the newly synthesized acylcarnitine is transported into the mitochondrial matrix by a mitochondrial carnitine/acylcarnitine carrier protein found in the mitochondrial inner membrane. Once in the matrix, 24-methylpentacosanoylcarnitine can react with the carnitine O-palmitoyltransferase 2 enzyme found in the mitochondrial inner membrane to once again form 24-methylpentacosanoyl-CoA and L-carnitine. 24-Methylpentacosanoyl-CoA then enters into the mitochondrial beta-oxidation pathway to form aceytl-CoA. Acetyl-CoA can go on to enter the TCA cycle, or it can react with L-carnitine to form L-acetylcarnitine in a reaction catalyzed by Carnitine O-acetyltransferase. This reaction can occur in both directions, and L-acetylcarnitine and CoA can react to form acetyl-CoA and L-carnitine in certain circumstances. Finally, acetyl-CoA in the cytosol can be catalyzed by acetyl-CoA carboxylase 1 to form malonyl-CoA, which inhibits the action of carnitine O-palmitoyltransferase 1, thereby preventing 24-methylpentacosanoylcarnitine from forming and thereby preventing it from being transported into the mitochondria.

## Reactions among these elements
1. Malonyl-CoA => Acetyl-CoA + Carbon dioxide; catalyst: Malonyl-CoA decarboxylase, mitochondrial (MLYCD)
2. Acetyl-CoA + L-Carnitine <=> L-Acetylcarnitine + Coenzyme A; catalyst: Carnitine O-acetyltransferase (CRAT)
3. L-Acetylcarnitine + L-Carnitine => Acetyl-CoA + Coenzyme A; catalyst: Carnitine O-acetyltransferase (CRAT)
4. Acetyl-CoA => Malonyl-CoA; catalyst: Acetyl-CoA carboxylase 1 (ACACA)

## Proteins
Carnitine O-palmitoyltransferase 1, liver isoform (CPT1A, P50416); Long-chain fatty acid transport protein 1 (SLC27A1, Q6PCB7); Mitochondrial carnitine/acylcarnitine carrier protein (SLC25A20, O43772); Long-chain-fatty-acid--CoA ligase 1 (ACSL1, P33121); Acetyl-CoA carboxylase 1 (ACACA, Q13085); Malonyl-CoA decarboxylase, mitochondrial (MLYCD, O95822); Carnitine O-palmitoyltransferase 2, mitochondrial (CPT2, P23786); Carnitine O-acetyltransferase (CRAT, P43155); Transporter

## Genes in the diagram
SLC22A5

## Compounds and other labels in the diagram
Acetyl-CoA; Adenosine monophosphate; Adenosine triphosphate; Biotin; Carbon dioxide; Coenzyme A; Fatty Acids; L-Acetylcarnitine; L-Carnitine; Magnesium; Malonyl-CoA; Manganese; Pyrophosphate

## References
PMID 1607358, PMID 8584017, PMID 14702039, PMID 12189492, PMID 7892212

Pathway: Acylcarnitine 24-Methylpentacosanoylcarnitine (SMP0123821, PW125277)